Cell wall organisation > hemicellulose > xyloglucan > modification and degradation > 1,2-alpha-fucosidase
Vanilla planifolia, MapMan bin assignment (PLAZA 5.0)

Identifier: 21.2.1.2.3
Parent bin: Cell wall organisation > hemicellulose > xyloglucan > modification and degradation

Genes assigned to this bin (1):
- HPP92_006064
